Pentose phosphate pathway in Macrostomum lignano

Class: Carbohydrate degradation. Proteins placed by automatic annotation (unreviewed entries).

Sub-pathway: D-ribose 5-phosphate from D-ribulose 5-phosphate (non-oxidative stage)
Step 1 of 1: ribose-5-phosphate isomerase (EC 5.3.1.6). Genes: BOX15_Mlig007478g1 (A0A267DGR0), BOX15_Mlig022301g1 (A0A267DJK9), BOX15_Mlig006840g3 (A0A267EFI0), BOX15_Mlig033051g1 (A0A267EHC6), BOX15_Mlig003457g1 (A0A267EKT3), BOX15_Mlig002644g2 (A0A267FC12), BOX15_Mlig006693g3 (A0A267G8U4), BOX15_Mlig028378g1 (A0A267GG10)
  aldehydo-D-ribose 5-phosphate = D-ribulose 5-phosphate [RHEA:14657]

Sub-pathway: D-glyceraldehyde 3-phosphate and beta-D-fructose 6-phosphate from D-ribose 5-phosphate and D-xylulose 5-phosphate (non-oxidative stage)
Step 2 of 3: transaldolase (EC 2.2.1.2). Genes: A0A1I8H2Z3, A0A1I8HFP3, A0A1I8I127, A0A1I8IXU7, BOX15_Mlig009809g3 (A0A267EKC3), BOX15_Mlig019914g2 (A0A267GXF8), BOX15_Mlig009809g2 (A0A267GZB2)
  D-sedoheptulose 7-phosphate + D-glyceraldehyde 3-phosphate = D-erythrose 4-phosphate + beta-D-fructose 6-phosphate [RHEA:17053]

Sub-pathway: D-ribulose 5-phosphate from D-glucose 6-phosphate (oxidative stage)
Step 1 of 3: glucose-6-phosphate dehydrogenase (NADP(+)) (EC 1.1.1.49); glucose-6-phosphate dehydrogenase [NAD(P)(+)] (EC 1.1.1.363). Genes: A0A1I8F9D8, A0A1I8FGS8, A0A1I8H512, A0A1I8H590, A0A1I8I0D0, A0A1I8IG15, BOX15_Mlig022703g3 (A0A267DN86), BOX15_Mlig005301g1 (A0A267ESN8), BOX15_Mlig022703g5 (A0A267G9N2), BOX15_Mlig009613g1 (A0A267H0S1), BOX15_Mlig022703g2 (A0A267H6Y7)
  D-glucose 6-phosphate + NADP(+) = 6-phospho-D-glucono-1,5-lactone + NADPH + H(+) [RHEA:15841]
Step 2 of 3: 6-phosphogluconolactonase (EC 3.1.1.31). Genes: BOX15_Mlig009380g1 (A0A267GKP1)
  6-phospho-D-glucono-1,5-lactone + H2O = 6-phospho-D-gluconate + H(+) [RHEA:12556]
Step 3 of 3: phosphogluconate dehydrogenase (NADP(+)-dependent, decarboxylating) (EC 1.1.1.44). Genes: A0A1I8G3M4, A0A1I8G9A8, A0A1I8JP67, BOX15_Mlig032727g2 (A0A267EK43), BOX15_Mlig024217g1 (A0A267ELM4)
  6-phospho-D-gluconate + NADP(+) = D-ribulose 5-phosphate + CO2 + NADPH [RHEA:10116]

Not placed at a step:
Other members. Genes: A0A1I8F1X9, A0A1I8F4X3, A0A1I8FU23, A0A1I8GTE8, A0A1I8H4F5, A0A1I8HLL6, A0A1I8I1Z9, A0A1I8ILQ7, A0A1I8J123, A0A1I8JPY7, A0A1I8JRQ0, BOX15_Mlig022027g3 (A0A267F828), BOX15_Mlig022027g1 (A0A267FHF1), BOX15_Mlig022027g4 (A0A267GC15), BOX15_Mlig032727g4 (A0A267GMQ2)
